Glycogen biosynthesis in Homarus americanus

Class: Glycan biosynthesis. Proteins placed by automatic annotation (unreviewed entries).

Member: glycogen(starch) synthase (EC 2.4.1.11). Genes: GlyS-L (Hamer_G012902, A0A8J5K0M4)
  [(1->4)-alpha-D-glucosyl](n) + UDP-alpha-D-glucose = [(1->4)-alpha-D-glucosyl](n+1) + UDP + H(+) [RHEA:18549]
Member: UTP--glucose-1-phosphate uridylyltransferase (EC 2.7.7.9). Genes: UGP2-L2 (Hamer_G019863, A0A8J5JCE0), UGP2-L1 (Hamer_G005485, A0A8J5K013)
  alpha-D-glucose 1-phosphate + UTP + H(+) = UDP-alpha-D-glucose + diphosphate [RHEA:19889]
